Amino acid metabolism > degradation > branched-chain amino acid > branched-chain alpha-keto acid dehydrogenase complex > E1 2-oxoisovalerate dehydrogenase subcomplex
Asparagus officinalis, MapMan bin assignment (PLAZA 5.0)

Identifier: 4.2.7.2.1
Parent bin: Amino acid metabolism > degradation > branched-chain amino acid > branched-chain alpha-keto acid dehydrogenase complex
Child terms with annotated genes: Amino acid metabolism > degradation > branched-chain amino acid > branched-chain alpha-keto acid dehydrogenase complex > E1 2-oxoisovalerate dehydrogenase subcomplex > subunit alpha (1)

Amino acid metabolism > degradation > branched-chain amino acid > branched-chain alpha-keto acid dehydrogenase complex > E1 2-oxoisovalerate dehydrogenase subcomplex > subunit alpha (1):
- evm.TU.AsparagusV1_09.250.V1.1
